Propanoate metabolism in unclassified Muribaculaceae (metagenomic species pangenome msp_0857)
Subsystem of Gut microbiome atlas model msp_0857, a genome-scale metabolic model of unclassified Muribaculaceae (metagenomic species pangenome msp_0857). It holds 7 reactions.
The model file names no subsystems; reactions are grouped by the subsystem or pathway that their identifiers have in BiGG, VMH, KEGG or MetaCyc, so a group may be only a fragment of its pathway.

1. Acetoacetyl-CoA:acetate CoA-transferase (rxn00990), EC 2.8.3.8
   Acetate + Acetoacetyl-CoA <=> Acetyl-CoA + Acetoacetate  (cytosol)

2. Propane-1,2-diol:NAD+ oxidoreductase (rxn01615), EC 1.1.1.77
   NADH + H+ + L-Lactaldehyde => NAD + 1,2-Propanediol  (cytosol)

3. Acetyl-CoA:formate C-acetyltransferase (rxn04794), EC 2.3.1.54
   CoA + 2-Oxobutyrate => Formate + Propionyl-CoA  (cytosol)

4. acetyl-CoA:phosphate acetyltransferase (rxn00670), EC 2.3.1.8
   Phosphate + H+ + Propionyl-CoA <=> CoA + Propionyl phosphate  (cytosol)

5. ATP:acetate phosphotransferase (rxn00985), EC 2.7.2.1, 2.7.2.15
   ADP + Propionyl phosphate => ATP + H+ + Propionate  (cytosol)

6. Propanoyl-CoA:(acceptor) 2,3-oxidoreductase (rxn06691), EC 1.3.99.3
   Propionyl-CoA + Electron-transferring flavoprotein <=> Acrylyl-CoA + Reduced electron-transferring flavoprotein  (cytosol)

7. 2-oxobutanoate:ferredoxin 2-oxidoreductase (CoA-propanoylating) (rxn14178), EC 1.2.7.1, 1.2.7.2
   CoA + 2-Oxobutyrate + 2 Oxidizedferredoxin <=> CO2 + 2 H+ + Propionyl-CoA + 2 Reducedferredoxin  (cytosol)